Molybdopterin biosynthesis in Acetobacter ascendens

Class: Cofactor biosynthesis. Proteins placed by automatic annotation (unreviewed entries).

Member: molybdopterin synthase (EC 2.8.1.12). Genes: A4S02_03400 (A0A1D8QZI1)
  2 [molybdopterin-synthase sulfur-carrier protein]-C-terminal-Gly-aminoethanethioate + cyclic pyranopterin phosphate + H2O = molybdopterin + 2 [molybdopterin-synthase sulfur-carrier protein]-C-terminal Gly-Gly + 2 H(+) [RHEA:26333]
Member: molybdopterin molybdotransferase (EC 2.10.1.1). Genes: A4S02_05525 (A0A1D8QVG3), A4S02_03430 (A0A1D8QZL2)
  adenylyl-molybdopterin + molybdate = Mo-molybdopterin + AMP + H(+) [RHEA:35047]
Member: GTP 3',8-cyclase (EC 4.1.99.22). Genes: moaA (A4S02_03550, A0A1D8QUP3)
  GTP + AH2 + S-adenosyl-L-methionine = (8S)-3',8-cyclo-7,8-dihydroguanosine 5'-triphosphate + 5'-deoxyadenosine + L-methionine + A + H(+) [RHEA:49576]
Member: cyclic pyranopterin monophosphate synthase (EC 4.6.1.17). Genes: moaC (A4S02_04065, A0A1D8QUR4)
  (8S)-3',8-cyclo-7,8-dihydroguanosine 5'-triphosphate = cyclic pyranopterin phosphate + diphosphate [RHEA:49580]
Other members. Genes: A4S02_07325 (A0A1D8QW91)
